Predicted complex LAPTM4B-RETREG1-SLCO6A1
Organism: Homo sapiens
Complex Portal accession: CPX-20416

Components:
- SLCO6A1 (Solute carrier organic anion transporter family member 6A1, UniProt Q86UG4)
- LAPTM4B (Lysosomal-associated transmembrane protein 4B, UniProt Q86VI4)
- RETREG1 (Reticulophagy regulator 1, UniProt Q9H6L5)

hu.MAP: huMAP3_07536.1
Evidence: machine learning method evidence used in automatic assertion (ECO:0008004)